Aminoacyl-tRNA synthetases in Simiduia agarivorans SA1 DSM 21679

Genome GCF_000305785.2 (Gammaproteobacteria); 22 of 26 orthologous groups present.

- AlaS, Alanyl-tRNA synthetase (COG0013; EC 6.1.1.7): M5M_RS00025 (WP_015045420.1, 875 aa)
  tRNA(Ala) + L-alanine + ATP = L-alanyl-tRNA(Ala) + AMP + diphosphate
- ArgS, Arginyl-tRNA synthetase (COG0018; EC 6.1.1.19): M5M_RS18665 (WP_015049077.1, 577 aa)
  tRNA(Arg) + L-arginine + ATP = L-arginyl-tRNA(Arg) + AMP + diphosphate
- AspS, Aspartyl-tRNA synthetase (COG0173; EC 6.1.1.12): M5M_RS18745 (WP_015049094.1, 590 aa)
  tRNA(Asp) + L-aspartate + ATP = L-aspartyl-tRNA(Asp) + AMP + diphosphate
- CysS, Cysteinyl-tRNA synthetase (COG0215; EC 6.1.1.16): M5M_RS00485 (WP_015045506.1, 457 aa)
  tRNA(Cys) + L-cysteine + ATP = L-cysteinyl-tRNA(Cys) + AMP + diphosphate
- GatA, Asp-tRNAAsn/Glu-tRNAGln amidotransferase A subunit or related amidase (COG0154; EC 6.3.5.7): M5M_RS06280 (WP_015046634.1, 493 aa), M5M_RS07635 (WP_015046905.1, 481 aa), M5M_RS17170 (WP_015048777.1, 484 aa)
  L-glutamyl-tRNA(Gln) + L-glutamine + ATP + H2O = L-glutaminyl-tRNA(Gln) + L-glutamate + ADP + phosphate + H(+)
- GatB, Asp-tRNAAsn/Glu-tRNAGln amidotransferase B subunit (COG0064): M5M_RS17165 (WP_015048776.1, 483 aa)
- GatC, Asp-tRNAAsn/Glu-tRNAGln amidotransferase C subunit (COG0721): M5M_RS17175 (WP_015048778.1, 95 aa)
- GlyS, Glycyl-tRNA synthetase beta subunit (COG0751; EC 6.1.1.14): M5M_RS12180 (WP_015047805.1, 693 aa)
  tRNA(Gly) + glycine + ATP = glycyl-tRNA(Gly) + AMP + diphosphate
- GlyQ, Glycyl-tRNA synthetase alpha subunit (COG0752; EC 6.1.1.14): M5M_RS12175 (WP_015047804.1, 317 aa)
  tRNA(Gly) + glycine + ATP = glycyl-tRNA(Gly) + AMP + diphosphate
- HisS, Histidyl-tRNA synthetase (COG0124; EC 6.1.1.21): M5M_RS04695 (WP_016389221.1, 422 aa)
  tRNA(His) + L-histidine + ATP = L-histidyl-tRNA(His) + AMP + diphosphate + H(+)
- IleS, Isoleucyl-tRNA synthetase (COG0060; EC 6.1.1.5): M5M_RS08540 (WP_015047090.1, 934 aa)
  tRNA(Ile) + L-isoleucine + ATP = L-isoleucyl-tRNA(Ile) + AMP + diphosphate
- LeuS, Leucyl-tRNA synthetase (COG0495; EC 6.1.1.4): M5M_RS16965 (WP_024330128.1, 815 aa)
  tRNA(Leu) + L-leucine + ATP = L-leucyl-tRNA(Leu) + AMP + diphosphate
- LysU, Lysyl-tRNA synthetase (class II) (COG1190; EC 6.1.1.6): M5M_RS03370 (WP_015046062.1, 496 aa)
  tRNA(Lys) + L-lysine + ATP = L-lysyl-tRNA(Lys) + AMP + diphosphate
- MetG, Methionyl-tRNA synthetase (COG0143; EC 6.1.1.10): M5M_RS07390 (WP_015046857.1, 671 aa)
  tRNA(Met) + L-methionine + ATP = L-methionyl-tRNA(Met) + AMP + diphosphate
- PheS, Phenylalanyl-tRNA synthetase alpha subunit (COG0016; EC 6.1.1.20): M5M_RS02765 (WP_015045942.1, 337 aa)
  tRNA(Phe) + L-phenylalanine + ATP = L-phenylalanyl-tRNA(Phe) + AMP + diphosphate + H(+)
- PheT, Phenylalanyl-tRNA synthetase beta subunit (COG0072; EC 6.1.1.20): M5M_RS02770 (WP_015045943.1, 794 aa)
  tRNA(Phe) + L-phenylalanine + ATP = L-phenylalanyl-tRNA(Phe) + AMP + diphosphate + H(+)
- ProS, Prolyl-tRNA synthetase (COG0442; EC 6.1.1.15): M5M_RS05505 (WP_015046479.1, 574 aa)
  tRNA(Pro) + L-proline + ATP = L-prolyl-tRNA(Pro) + AMP + diphosphate
- SerS, Seryl-tRNA synthetase (COG0172; EC 6.1.1.11): M5M_RS03055 (WP_015046000.1, 425 aa)
  (1) tRNA(Ser) + L-serine + ATP = L-seryl-tRNA(Ser) + AMP + diphosphate + H(+). (2) tRNA(Sec) + L-serine + ATP = L-seryl-tRNA(Sec) + AMP + diphosphate + H(+)
- TrpS, Tryptophanyl-tRNA synthetase (COG0180; EC 6.1.1.2): M5M_RS01370 (WP_015045673.1, 335 aa)
  tRNA(Trp) + L-tryptophan + ATP = L-tryptophyl-tRNA(Trp) + AMP + diphosphate + H(+)
- TyrS, Tyrosyl-tRNA synthetase (COG0162; EC 6.1.1.1): M5M_RS09285 (WP_024330279.1, 431 aa)
  tRNA(Tyr) + L-tyrosine + ATP = L-tyrosyl-tRNA(Tyr) + AMP + diphosphate + H(+)
- ThrS, Threonyl-tRNA synthetase (COG0441; EC 6.1.1.3): M5M_RS02745 (WP_015045939.1, 638 aa)
  tRNA(Thr) + L-threonine + ATP = L-threonyl-tRNA(Thr) + AMP + diphosphate + H(+)
- ValS, Valyl-tRNA synthetase (COG0525; EC 6.1.1.9): M5M_RS05675 (WP_015046513.1, 920 aa)
  tRNA(Val) + L-valine + ATP = L-valyl-tRNA(Val) + AMP + diphosphate
Not found in this genome: AsnS (COG0017), GRS1 (COG0423), LysS (COG1384), SepRS (COG2024)
